Organism: Mus musculus
Source: Rat Genome Database disease ontology annotations
Evidence codes: ISO sequence orthology

Genes annotated directly (1):
- P4hb (prolyl 4-hydroxylase, beta polypeptide): ISO from OMIM; ISO from ClinVar PMID:25683117

Disease: Cole-Carpenter Syndrome 1
A syndrome characterized by bone fragility, craniosynostosis, ocular proptosis, hydrocephalus, and distinctive facial features. (OMIM)
Identifier: DOID:9009043
Synonyms: CLCRP1; P4HB-RELATED DISORDERS
Parent terms: is a Cole-Carpenter syndrome
